Ergosterol biosynthesis in Botrytis galanthina

Class: Steroid metabolism. Proteins placed by automatic annotation (unreviewed entries).

Other members. Genes: BGAL_0037g00270 (A0A4S8R7L1)
